Organism: Megasphaera paucivorans. Proteins placed by automatic annotation (unreviewed entries).

Sub-pathway: XMP from IMP
Step 1 of 1: IMP dehydrogenase (EC 1.1.1.205). Genes: guaB (SAMN05660299_02180, A0A1G9YXW3)
  IMP + NAD(+) + H2O = XMP + NADH + H(+) [RHEA:11708]

Pathway: XMP biosynthesis via de novo pathway (purine metabolism) in Megasphaera paucivorans.
